7-cyano-7-deazaguanine biosynthesis in Sphingomonas aerophila

Class: Purine metabolism. Proteins placed by automatic annotation (unreviewed entries).

Member: 7-carboxy-7-deazaguanine synthase (EC 4.3.99.3). Genes: queE (FHS94_002763, A0A7W9BEX9)
  6-carboxy-5,6,7,8-tetrahydropterin + H(+) = 7-carboxy-7-carbaguanine + NH4(+) [RHEA:27974]
Member: 7-cyano-7-deazaguanine synthase (EC 6.3.4.20). Genes: queC (FHS94_002762, A0A7W9BER8)
  7-carboxy-7-carbaguanine + NH4(+) + 2 ATP = 7-cyano-7-carbaguanine + 2 AMP + 2 diphosphate + 2 H(+) [RHEA:27982]
